A KEGG organism pathway
Organism: Arthrobacter polaris (Prokaryotes > Bacteria > Actinomycetota > Arthrobacter)
Derived from the reference map by orthology, which does not show that the pathway is active here.
Only part of this genome's gene assignments is listed here.

Reactions
- L-Tyrosine => L-Tyrosyl-tRNA(Tyr). ATP + L-Tyrosine + tRNA(Tyr) <=> AMP + Diphosphate + L-Tyrosyl-tRNA(Tyr) (R02918, EC 6.1.1.1). Catalysed by tyrosyl-tRNA synthetase: J0916_04190.
- L-Alanine => L-Alanyl-tRNA. ATP + L-Alanine + tRNA(Ala) <=> AMP + Diphosphate + L-Alanyl-tRNA (R03038, EC 6.1.1.7). Catalysed by alanyl-tRNA synthetase: alaS (J0916_07645).
- L-Arginine => L-Arginyl-tRNA(Arg). ATP + L-Arginine + tRNA(Arg) <=> AMP + Diphosphate + L-Arginyl-tRNA(Arg) (R03646, EC 6.1.1.19). Catalysed by arginyl-tRNA synthetase: J0916_09690.
- L-Asparaginyl-tRNA(Asn) => L-Aspartyl-tRNA(Asn). L-Asparaginyl-tRNA(Asn) + L-Glutamate + Orthophosphate + ADP <=> L-Aspartyl-tRNA(Asn) + L-Glutamine + ATP + H2O (R04212, EC 6.3.5.6). Catalysed by aspartyl-tRNA(Asn)/glutamyl-tRNA(Gln) amidotransferase subunit A: gatA (J0916_03015); aspartyl-tRNA(Asn)/glutamyl-tRNA(Gln) amidotransferase subunit B: gatB (J0916_03020); aspartyl-tRNA(Asn)/glutamyl-tRNA(Gln) amidotransferase subunit C: gatC (J0916_03010).
- L-Cysteine => L-Cysteinyl-tRNA(Cys). ATP + L-Cysteine + tRNA(Cys) <=> AMP + Diphosphate + L-Cysteinyl-tRNA(Cys) (R03650, EC 6.1.1.16). Catalysed by cysteinyl-tRNA synthetase: J0916_16840.
- Glutaminyl-tRNA => L-Glutamyl-tRNA(Gln). Glutaminyl-tRNA + L-Glutamate + Orthophosphate + ADP <=> L-Glutamyl-tRNA(Gln) + L-Glutamine + ATP + H2O (R03905, EC 6.3.5.7). Catalysed by aspartyl-tRNA(Asn)/glutamyl-tRNA(Gln) amidotransferase subunit A: gatA; aspartyl-tRNA(Asn)/glutamyl-tRNA(Gln) amidotransferase subunit B: gatB; aspartyl-tRNA(Asn)/glutamyl-tRNA(Gln) amidotransferase subunit C: gatC.
- Glycine => Glycyl-tRNA(Gly). ATP + Glycine + tRNA(Gly) <=> AMP + Diphosphate + Glycyl-tRNA(Gly) (R03654, EC 6.1.1.14). Catalysed by glycyl-tRNA synthetase: J0916_03240.
- L-Histidine => L-Histidyl-tRNA(His). ATP + L-Histidine + tRNA(His) <=> AMP + Diphosphate + L-Histidyl-tRNA(His) (R03655, EC 6.1.1.21). Catalysed by histidyl-tRNA synthetase: J0916_00140, J0916_07685.
- L-Isoleucine => L-Isoleucyl-tRNA(Ile). ATP + L-Isoleucine + tRNA(Ile) <=> AMP + Diphosphate + L-Isoleucyl-tRNA(Ile) (R03656, EC 6.1.1.5). Catalysed by isoleucyl-tRNA synthetase: J0916_08005.
- L-Leucine => L-Leucyl-tRNA. ATP + L-Leucine + tRNA(Leu) <=> AMP + Diphosphate + L-Leucyl-tRNA (R03657, EC 6.1.1.4). Catalysed by leucyl-tRNA synthetase: J0916_07460.
- L-Lysine => L-Lysyl-tRNA. ATP + L-Lysine + tRNA(Lys) <=> AMP + Diphosphate + L-Lysyl-tRNA (R03658, EC 6.1.1.6). Catalysed by lysyl-tRNA synthetase, class II: lysS (J0916_14150).
- L-Methionine => L-Methionyl-tRNA. ATP + L-Methionine + tRNA(Met) <=> AMP + Diphosphate + L-Methionyl-tRNA (R03659, EC 6.1.1.10). Catalysed by methionyl-tRNA synthetase: J0916_09240.
- L-Methionyl-tRNA + 10-Formyltetrahydrofolate <=> Tetrahydrofolate + N-Formylmethionyl-tRNA (R03940, EC 2.1.2.9). Catalysed by methionyl-tRNA formyltransferase: J0916_05065.
- L-Phenylalanine => L-Phenylalanyl-tRNA(Phe). ATP + L-Phenylalanine + tRNA(Phe) <=> AMP + Diphosphate + L-Phenylalanyl-tRNA(Phe) (R03660, EC 6.1.1.20). Catalysed by phenylalanyl-tRNA synthetase alpha chain: pheS (J0916_03960); phenylalanyl-tRNA synthetase beta chain: J0916_03965.
- L-Proline => L-Prolyl-tRNA(Pro). ATP + L-Proline + tRNA(Pro) <=> AMP + Diphosphate + L-Prolyl-tRNA(Pro) (R03661, EC 6.1.1.15). Catalysed by prolyl-tRNA synthetase: J0916_03640.
- L-Serine => L-Seryl-tRNA(Ser). ATP + L-Serine + tRNA(Ser) <=> AMP + Diphosphate + L-Seryl-tRNA(Ser) (R03662, EC 6.1.1.11). Catalysed by seryl-tRNA synthetase: serS (J0916_14255).
- L-Threonine => L-Threonyl-tRNA(Thr). ATP + L-Threonine + tRNA(Thr) <=> AMP + Diphosphate + L-Threonyl-tRNA(Thr) (R03663, EC 6.1.1.3). Catalysed by threonyl-tRNA synthetase: J0916_07775.
- L-Tryptophan => L-Tryptophanyl-tRNA(Trp). ATP + L-Tryptophan + tRNA(Trp) <=> AMP + Diphosphate + L-Tryptophanyl-tRNA(Trp) (R03664, EC 6.1.1.2). Catalysed by tryptophanyl-tRNA synthetase: trpS (J0916_01960).
- L-Valine => L-Valyl-tRNA(Val). ATP + L-Valine + tRNA(Val) <=> AMP + Diphosphate + L-Valyl-tRNA(Val) (R03665, EC 6.1.1.9). Catalysed by valyl-tRNA synthetase: valS (J0916_08145).
- L-Aspartate => L-Aspartyl-tRNA(Asp). tRNA(Asp) + L-Aspartate + ATP <=> L-Aspartyl-tRNA(Asp) + Diphosphate + AMP (R05577, EC 6.1.1.12). Catalysed by aspartyl-tRNA synthetase: aspS (J0916_07680).
- L-Glutamate => L-Glutamyl-tRNA(Glu). tRNA(Glu) + L-Glutamate + ATP <=> L-Glutamyl-tRNA(Glu) + Diphosphate + AMP (R05578, EC 6.1.1.17). Catalysed by glutamyl-tRNA synthetase: J0916_09115.
- L-Serine => L-Seryl-tRNA(Sec). ATP + L-Serine + tRNA(Sec) <=> AMP + Diphosphate + L-Seryl-tRNA(Sec) (R08218, EC 6.1.1.11). Catalysed by seryl-tRNA synthetase: serS.

Other genes on the map
- J0916_03350: tRNA-Asn [K14220]
- J0916_12335: tRNA-Trp [K14235]

Name of this pathway: Aminoacyl-tRNA biosynthesis - Arthrobacter polaris
KEGG pathway apoa00970
Class: Genetic Information Processing > Translation
